Lipopolysaccharide biosynthesis - Clostridium taeniosporum
KEGG pathway ctae00540
Organism: Clostridium taeniosporum (Prokaryotes > Bacteria > Clostridia > Clostridium)
Derived from the reference map by orthology, which does not show that the pathway is active here.
Class: Metabolism > Glycan biosynthesis and metabolism

[Genes]
  BGI42_09545: polymerase [K02847; EC 2.4.99.26]
